Clusters of the STRING functional association network
Organism: Xenorhabdus szentirmaii DSM 16338
Each line gives the genes, then the name.

CDL81878.1, CDL81879.1, CDL81881.1, CDL83632.1, CDL83633.1, CDL83634.1, CDL83635.1 -> Tn3 transposase DDE domain, and Recombinase, conserved site
CDL80600.1, CDL80601.1, CDL83895.1, sfsB-5, ecoRIIM, vsr, CDL84220.1, CDL84246.1, CDL84247.1, CDL84851.1, CDL84852.1, CDL84853.1, CDL84854.1, CDL84855.1, CDL84856.1, CDL84857.1, CDL84858.1, ydcQ, CDL84860.1, CDL84861.1, CDL84862.1, CDL85371.1, CDL85394.1, CDL85395.1, CDL85396.1, CDL85397.1, CDL85398.1, CDL85399.1, CDL85400.1, CDL85401.1, CDL85402.1, CDL85403.1, CDL85404.1, CDL85405.1, CDL85406.1, CDL85407.1, CDL85408.1, CDL85409.1, CDL85410.1, CDL85411.1, CDL85412.1, CDL85413.1, CDL85414.1, CDL85415.1, CDL85416.1, CDL85417.1, CDL85419.1, CDL85420.1, CDL85421.1, CDL85422.1, CDL85423.1, CDL85424.1, CDL85425.1, CDL85426.1 -> Mixed, incl. Endonuclease activity, and Biological process involved in interspecies interaction between organisms
CDL83895.1, CDL84851.1, CDL84852.1, CDL84853.1, CDL84854.1, CDL84855.1, CDL84856.1, CDL84857.1, CDL84858.1, ydcQ, CDL85371.1, CDL85394.1, CDL85395.1, CDL85396.1, CDL85397.1, CDL85398.1, CDL85399.1, CDL85400.1, CDL85401.1, CDL85402.1, CDL85403.1, CDL85404.1, CDL85405.1, CDL85406.1, CDL85407.1, CDL85408.1, CDL85409.1, CDL85410.1, CDL85411.1, CDL85412.1, CDL85413.1, CDL85414.1, CDL85415.1, CDL85416.1, CDL85417.1, CDL85419.1, CDL85420.1, CDL85421.1, CDL85422.1, CDL85423.1, CDL85424.1, CDL85425.1, CDL85426.1 -> Mostly uncharacterized, incl. Terminase small subunit, and Anti-CBASS protein Acb1-like
CDL83895.1, CDL85371.1, CDL85398.1, CDL85399.1, CDL85400.1, CDL85401.1, CDL85402.1, CDL85403.1, CDL85404.1, CDL85405.1, CDL85406.1, CDL85407.1, CDL85408.1, CDL85409.1, CDL85410.1, CDL85411.1, CDL85412.1, CDL85413.1, CDL85414.1, CDL85415.1, CDL85416.1, CDL85417.1, CDL85419.1, CDL85420.1, CDL85421.1, CDL85422.1, CDL85423.1, CDL85424.1, CDL85425.1, CDL85426.1 -> Mostly uncharacterized, incl. Core-binding (CB) domain, and Adhesion of symbiont to host
CDL83895.1, CDL85371.1, CDL85398.1, CDL85399.1, CDL85400.1, CDL85401.1, CDL85402.1, CDL85403.1, CDL85404.1, CDL85405.1, CDL85406.1, CDL85407.1, CDL85408.1, CDL85409.1, CDL85410.1, CDL85411.1, CDL85412.1, CDL85413.1, CDL85414.1, CDL85415.1, CDL85416.1, CDL85417.1, CDL85420.1, CDL85421.1, CDL85423.1 -> Mostly uncharacterized, incl. Core-binding (CB) domain, and Terminase small subunit
CDL85404.1, CDL85405.1, CDL85406.1, CDL85407.1, CDL85408.1, CDL85409.1, CDL85410.1, CDL85412.1, CDL85413.1, CDL85414.1, CDL85417.1 -> Mostly uncharacterized, incl. Protein of unknown function DUF4054, and Galactose metabolism
CDL85405.1, CDL85407.1, CDL85408.1, CDL85410.1, CDL85412.1 -> Mixed, incl. Protein of unknown function DUF4054
CDL83895.1, CDL85371.1, CDL85399.1, CDL85400.1, CDL85401.1, CDL85403.1, CDL85411.1, CDL85415.1, CDL85416.1, CDL85420.1, CDL85421.1, CDL85423.1 -> Mostly uncharacterized, incl. Anti-CBASS protein Acb1-like, and Phage head morphogenesis domain
CDL85399.1, CDL85400.1, CDL85401.1, CDL85403.1, CDL85411.1, CDL85415.1, CDL85416.1 -> Mixed, incl. Anti-CBASS protein Acb1-like, and Phage head morphogenesis domain
CDL85419.1, CDL85422.1, CDL85424.1, CDL85425.1, CDL85426.1 -> Mixed, incl. Protein of unknown function DUF2612, and Bacteriophage T4, Gp38, tail fibre assembly
CDL84852.1, CDL84853.1, CDL84854.1, CDL84855.1, CDL84856.1 -> Mixed, incl. Terminase small subunit, and Anti-CBASS protein Acb1-like
CDL80600.1, CDL80601.1, sfsB-5, ecoRIIM, vsr, CDL84220.1, CDL84246.1, CDL84247.1, CDL84860.1, CDL84861.1, CDL84862.1 -> Mixed, incl. Transposase (putative), YhgA-like, and Mismatch repair
CDL80600.1, CDL80601.1, sfsB-5, ecoRIIM, vsr, CDL84220.1 -> Mixed, incl. Mismatch repair, and DNA methylase, C-5 cytosine-specific, active site
CDL84246.1, CDL84247.1, CDL84860.1, CDL84861.1, CDL84862.1 -> Mixed, incl. SAR-endolysin-like, and Bacteriophage holin family HP1
ydjM, CDL81722.1, CDL81723.1, CDL82324.1, CDL82325.1, CDL82326.1, CDL82327.1, CDL82328.1, CDL82329.1, CDL82330.1, CDL83154.1, CDL83155.1, CDL83156.1, CDL83157.1, CDL83158.1, CDL83159.1, CDL83160.1, CDL83161.1, CDL83163.1, CDL83164.1, CDL83165.1, CDL83166.1, CDL83167.1, CDL83168.1, CDL83169.1, CDL83170.1, CDL83171.1, CDL83172.1, CDL83173.1, CDL83174.1, CDL83176.1, CDL83177.1, CDL83178.1, CDL83179.1, S, CDL83181.1, CDL83182.1, CDL83183.1, CDL83184.1, CDL83186.1, CDL83187.1, CDL83188.1, CDL83881.1, CDL83882.1, CDL83883.1, CDL83884.1, CDL83885.1, CDL83886.1, CDL83887.1, CDL83888.1, CDL84779.1, CDL85372.1, CDL85380.1, CDL85382.1, CDL85385.1, CDL85386.1, CDL85773.1, CDL85774.1, CDL85775.1, CDL85776.1 -> Mixed, incl. Biological process involved in interspecies interaction between organisms, and Actin binding
ydjM, CDL81722.1, CDL81723.1, CDL82324.1, CDL82325.1, CDL82326.1, CDL82327.1, CDL82328.1, CDL82329.1, CDL82330.1, CDL83154.1, CDL83155.1, CDL83156.1, CDL83157.1, CDL83158.1, CDL83159.1, CDL83160.1, CDL83161.1, CDL83163.1, CDL83164.1, CDL83165.1, CDL83166.1, CDL83167.1, CDL83168.1, CDL83169.1, CDL83170.1, CDL83171.1, CDL83172.1, CDL83173.1, CDL83174.1, CDL83176.1, CDL83881.1, CDL83882.1, CDL83883.1, CDL83884.1, CDL83885.1, CDL83886.1, CDL83887.1, CDL83888.1, CDL84779.1, CDL85372.1, CDL85380.1, CDL85382.1, CDL85385.1, CDL85386.1, CDL85773.1, CDL85774.1, CDL85775.1, CDL85776.1 -> Mostly uncharacterized, incl. Actin binding, and Phage capsid
CDL82324.1, CDL82325.1, CDL82326.1, CDL82327.1, CDL82328.1, CDL82329.1, CDL82330.1, CDL83154.1, CDL83155.1, CDL83156.1, CDL83157.1, CDL83158.1, CDL83159.1, CDL83160.1, CDL83161.1, CDL83163.1, CDL83164.1, CDL83165.1, CDL83166.1, CDL83167.1, CDL83168.1, CDL83169.1, CDL83170.1, CDL83171.1, CDL83172.1, CDL83173.1, CDL83174.1, CDL83176.1, CDL83881.1, CDL83882.1, CDL83883.1, CDL83884.1, CDL83885.1, CDL83886.1, CDL83887.1, CDL83888.1, CDL84779.1, CDL85372.1, CDL85380.1, CDL85382.1, CDL85385.1, CDL85386.1 -> Mixed, incl. Actin binding, and Phage capsid
CDL82324.1, CDL82325.1, CDL82326.1, CDL82327.1, CDL82328.1, CDL82329.1, CDL82330.1, CDL83174.1, CDL83881.1, CDL83882.1, CDL83883.1, CDL83884.1, CDL83885.1, CDL83886.1, CDL83887.1, CDL83888.1, CDL84779.1, CDL85372.1, CDL85380.1, CDL85382.1, CDL85385.1, CDL85386.1 -> Mixed, incl. Actin binding, and Phage capsid
CDL82324.1, CDL82325.1, CDL82326.1, CDL82327.1, CDL82328.1, CDL82329.1, CDL82330.1, CDL83881.1, CDL83882.1, CDL83883.1, CDL83884.1, CDL83885.1, CDL83886.1, CDL83887.1, CDL83888.1 -> Mixed, incl. Phage capsid, and Actin binding
CDL83882.1, CDL83883.1, CDL83884.1, CDL83885.1, CDL83887.1 -> Mixed, incl. HNH endonuclease, and Phage head-tail joining protein
CDL82324.1, CDL82325.1, CDL82326.1, CDL82327.1, CDL82328.1, CDL82329.1, CDL82330.1 -> Mixed, incl. Actin binding, and Prohead protease
CDL85372.1, CDL85380.1, CDL85382.1, CDL85385.1, CDL85386.1 -> Mixed, incl. VRR-NUC domain, and DNA polymerase A
CDL83154.1, CDL83155.1, CDL83156.1, CDL83157.1, CDL83158.1, CDL83159.1, CDL83160.1, CDL83161.1, CDL83163.1, CDL83164.1, CDL83165.1, CDL83166.1, CDL83167.1, CDL83168.1, CDL83169.1, CDL83170.1, CDL83171.1, CDL83172.1, CDL83173.1 -> Mostly uncharacterized, incl. Host cell cytoplasm, and JAB/MPN domain
CDL83161.1, CDL83163.1, CDL83164.1, CDL83165.1, CDL83166.1, CDL83167.1, CDL83168.1, CDL83169.1, CDL83170.1, CDL83171.1, CDL83172.1, CDL83173.1 -> Mostly uncharacterized, incl. Phage head-tail joining protein , and Phage protein of unkonwn function
CDL83168.1, CDL83169.1, CDL83170.1, CDL83172.1, CDL83173.1 -> Mixed, incl. Terminase large subunit-like, ATPase domain, and Prohead protease
yfhL, cioB, CDL81284.1, CDL81285.1, DAK, CDL81997.1, ndh, yqjF, nuoN, CDL82570.1, CDL82571.1, nuoL, nuoK, nuoJ, nuoI, nuoH, nuoG, nuoF, nuoE, nuoC, nuoB, nuoA, CDL82694.1, cydB, cydA, aat, cydC, aarD, cyoA, cyoB, cyoC, cyoD, cyoE, yhjJ, CDL85660.1 -> Oxidative phosphorylation
CDL83161.1, CDL83163.1, CDL83164.1, CDL83165.1, CDL83166.1, CDL83167.1 -> Mixed, incl. Phage head-tail joining protein , and Phage protein of unkonwn function
yfhL, DAK, CDL81997.1, nuoN, CDL82570.1, CDL82571.1, nuoL, nuoK, nuoJ, nuoI, nuoH, nuoG, nuoF, nuoE, nuoC, nuoB, nuoA, cyoA, cyoB, cyoC, cyoD, cyoE, yhjJ, CDL85660.1 -> Oxidoreduction-driven active transmembrane transporter activity, and Quinone
CDL83154.1, CDL83155.1, CDL83156.1, CDL83157.1, CDL83158.1 -> Mixed, incl. JAB/MPN domain, and Fibronectin type III
ydjM, CDL85773.1, CDL85774.1, CDL85775.1, CDL85776.1 -> DNA methylation on cytosine, and Cellular response to DNA damage stimulus
yfhL, DAK, CDL81997.1, nuoN, CDL82570.1, CDL82571.1, nuoL, nuoK, nuoJ, nuoI, nuoH, nuoG, nuoF, nuoE, nuoB, nuoA, yhjJ -> NADH dehydrogenase (quinone) activity, and 4Fe-4S dicluster domain
CDL83177.1, CDL83178.1, CDL83179.1, S, CDL83181.1, CDL83182.1, CDL83183.1, CDL83184.1, CDL83186.1, CDL83187.1, CDL83188.1 -> Mostly uncharacterized, incl. AAA domain, and DNA methylase
CDL83182.1, CDL83183.1, CDL83184.1, CDL83186.1, CDL83187.1, CDL83188.1 -> Mixed, incl. AAA domain, and DNA methylase
CDL83177.1, CDL83178.1, CDL83179.1, S, CDL83181.1 -> Mixed, incl. Endolysin/autolysin, and Bacteriophage lambda, GpS, holin
nuoN, CDL82570.1, nuoL, nuoK, nuoJ, nuoI, nuoH, nuoG, nuoE, nuoB, nuoA -> NADH dehydrogenase (quinone) activity
CDL84774.1, CDL84775.1, CDL84777.1, CDL84778.1, CDL84780.1 -> Mixed, incl. Phage Tail Collar Domain, and Hcp1-like superfamily
nuoJ, nuoI, nuoG, nuoE, nuoB, nuoA -> Quinone
CDL80957.1, CDL80958.1, CDL80959.1, CDL80960.1, CDL80961.1, CDL80962.1, CDL80963.1, CDL80965.1, CDL80968.1, K, L, M, CDL80973.1, CDL80974.1, CDL80975.1, CDL80976.1, CDL80977.1, CDL80978.1, CDL80979.1, CDL80980.1, CDL80982.1, CDL80983.1, CDL80984.1, CDL80985.1, CDL80986.1, CDL80987.1, CDL80988.1, CDL80989.1, CDL80990.1, CDL80991.1, CDL80992.1, CDL80993.1, CDL80995.1, CDL84684.1 -> Mostly uncharacterized, incl. ParB-like nuclease domain, and Biological process involved in symbiotic interaction
CDL80959.1, CDL80965.1, CDL80968.1, K, L, M, CDL80973.1, CDL80974.1, CDL80975.1, CDL80976.1, CDL80977.1, CDL80978.1, CDL80979.1, CDL80980.1, CDL80982.1, CDL80983.1, CDL80984.1, CDL80985.1, CDL80986.1, CDL80987.1, CDL80988.1, CDL80989.1, CDL80990.1, CDL80991.1, CDL80992.1, CDL80993.1, CDL80995.1, CDL84684.1 -> Mostly uncharacterized, incl. ParB-like nuclease domain, and AAA domain
CDL80965.1, CDL80968.1, K, L, M, CDL80973.1, CDL80974.1, CDL80975.1, CDL80976.1, CDL80977.1, CDL80978.1, CDL80979.1, CDL80980.1, CDL80982.1, CDL80983.1 -> Mostly uncharacterized, incl. JAB/MPN domain, and Fibronectin type III
